Galactose metabolism in Paenibacillus glacialis

Class: Carbohydrate metabolism. Proteins placed by automatic annotation (unreviewed entries).

Member: UDP-glucose 4-epimerase (EC 5.1.3.2). Genes: PGLA_24595 (A0A168DCT1), PGLA_00320 (A0A168PFC1)
  UDP-alpha-D-glucose = UDP-alpha-D-galactose [RHEA:22168]
